A KEGG organism pathway
Organism: Flavobacterium kingsejongi (Prokaryotes > Bacteria > Bacteroidota > Flavobacterium)
The steps and any description are KEGG's general ones. This genome's genes are matched to them by orthology.

[Reaction sequence 1]
(1) Pyruvate + Thiamin diphosphate => 2-(alpha-Hydroxyethyl)thiamine diphosphate. Pyruvate + Thiamin diphosphate <=> 2-(alpha-Hydroxyethyl)thiamine diphosphate + CO2 (R00014, EC 1.2.4.1). Catalysed by pyruvate dehydrogenase E1 component subunit alpha: FK004_08215; pyruvate dehydrogenase E1 component subunit beta: FK004_07830.
(2) 2-(alpha-Hydroxyethyl)thiamine diphosphate + Enzyme N6-(lipoyl)lysine <=> [Dihydrolipoyllysine-residue acetyltransferase] S-acetyldihydrolipoyllysine + Thiamin diphosphate (R03270, EC 1.2.4.1). Catalysed by pyruvate dehydrogenase E1 component subunit alpha: FK004_08215; pyruvate dehydrogenase E1 component subunit beta: FK004_07830.
(3) [Dihydrolipoyllysine-residue acetyltransferase] S-acetyldihydrolipoyllysine <=> Acetyl-CoA + Enzyme N6-(dihydrolipoyl)lysine. Acetyl-CoA + Enzyme N6-(dihydrolipoyl)lysine <=> CoA + [Dihydrolipoyllysine-residue acetyltransferase] S-acetyldihydrolipoyllysine (R02569, EC 2.3.1.12). Catalysed by pyruvate dehydrogenase E2 component (dihydrolipoyllysine-residue acetyltransferase): FK004_08220.
* Alternative to steps 1-3: Pyruvate => Acetyl-CoA. Pyruvate + CoA + NAD+ <=> Acetyl-CoA + CO2 + NADH + H+ (R00209, EC 1.2.1.104). Catalysed by pyruvate dehydrogenase E1 component subunit alpha: FK004_08215; pyruvate dehydrogenase E1 component subunit beta: FK004_07830; dihydrolipoyl dehydrogenase: FK004_13025, FK004_16150; pyruvate dehydrogenase E2 component (dihydrolipoyllysine-residue acetyltransferase): FK004_08220.
(4) Enzyme N6-(dihydrolipoyl)lysine <=> Enzyme N6-(lipoyl)lysine. Enzyme N6-(dihydrolipoyl)lysine + NAD+ <=> Enzyme N6-(lipoyl)lysine + NADH + H+ (R07618, EC 1.8.1.4). Catalysed by dihydrolipoyl dehydrogenase: FK004_13025, FK004_16150.

[Reaction sequence 2]
(1) Phosphoenolpyruvate + CO2 => Oxaloacetate. Orthophosphate + Oxaloacetate <=> H2O + Phosphoenolpyruvate + CO2 (R00345, EC 4.1.1.31). Catalysed by phosphoenolpyruvate carboxylase: FK004_17820.
(2) Oxaloacetate <=> (S)-Malate. (S)-Malate + NAD+ <=> Oxaloacetate + NADH + H+ (R00342, EC 1.1.1.37). Catalysed by malate dehydrogenase: FK004_17115.

[Further reactions]
* (S)-Malate <=> Pyruvate + CO2. (S)-Malate + NADP+ <=> Pyruvate + CO2 + NADPH + H+ (R00216, EC 1.1.1.40). Catalysed by malate dehydrogenase (oxaloacetate-decarboxylating)(NADP+): FK004_01740.
* Phosphoenolpyruvate => Pyruvate. ATP + Pyruvate <=> ADP + Phosphoenolpyruvate (R00200, EC 2.7.1.40). Catalysed by pyruvate kinase: FK004_03415.
* Acetate <=> Acetyl adenylate. ATP + Acetate <=> Diphosphate + Acetyl adenylate (R00316, EC 6.2.1.1). Catalysed by acetyl-CoA synthetase: FK004_14735.
* Acetyl adenylate <=> Acetyl-CoA. Acetyl adenylate + CoA <=> AMP + Acetyl-CoA (R00236, EC 6.2.1.1). Catalysed by acetyl-CoA synthetase: FK004_14735.
* Acetyl-CoA => Acetoacetyl-CoA. 2 Acetyl-CoA <=> CoA + Acetoacetyl-CoA (R00238, EC 2.3.1.9). Catalysed by acetyl-CoA C-acetyltransferase: FK004_15055.
* Acetyl-CoA => Malonyl-CoA. ATP + Acetyl-CoA + HCO3- <=> ADP + Orthophosphate + Malonyl-CoA (R00742, EC 6.4.1.2). Catalysed by acetyl-CoA carboxylase, biotin carboxylase subunit: FK004_02750; acetyl-CoA carboxylase carboxyl transferase subunit alpha: FK004_18575; acetyl-CoA carboxylase carboxyl transferase subunit beta: FK004_07765; acetyl-CoA carboxylase biotin carboxyl carrier protein: FK004_02755.
* Oxaloacetate <=> Phosphoenolpyruvate. ATP + Oxaloacetate <=> ADP + Phosphoenolpyruvate + CO2 (R00341, EC 4.1.1.49). Catalysed by phosphoenolpyruvate carboxykinase (ATP): FK004_06765.
* Phosphoenolpyruvate => Pyruvate. Nucleoside triphosphate + Pyruvate <=> NDP + Phosphoenolpyruvate (R02320, EC 2.7.1.40). Catalysed by pyruvate kinase: FK004_03415.
* (S)-Malate <=> Fumarate. (S)-Malate <=> Fumarate + H2O (R01082, EC 4.2.1.2). Catalysed by fumarate hydratase, class II: FK004_13755.
* (S)-Malate <=> Oxaloacetate. (S)-Malate + FAD <=> Oxaloacetate + FADH2 (R01257, EC 1.1.5.4). Catalysed by malate dehydrogenase (quinone): FK004_14185, FK004_16480.
* Ethanol <=> Acetaldehyde. Ethanol + NADP+ <=> Acetaldehyde + NADPH + H+ (R00746, EC 1.1.1.2). Catalysed by alcohol dehydrogenase (NADP+): FK004_12015.
* Acetaldehyde <=> Acetate. Acetaldehyde + NAD+ + H2O <=> Acetate + NADH + H+ (R00710, EC 1.2.1.3). Catalysed by aldehyde dehydrogenase (NAD+): FK004_15620.
* Acetaldehyde <=> Acetate. Acetaldehyde + NADP+ + H2O <=> Acetate + NADPH + H+ (R00711, EC 1.2.1.-). Catalysed by aldehyde dehydrogenase: FK004_18195.
* (R)-S-Lactoylglutathione => (R)-Lactate. (R)-S-Lactoylglutathione + H2O <=> Glutathione + (R)-Lactate (R01736, EC 3.1.2.6). Catalysed by hydroxyacylglutathione hydrolase: FK004_18095.
* (R)-S-Lactoylglutathione <=> Methylglyoxal. (R)-S-Lactoylglutathione <=> Glutathione + Methylglyoxal (R02530, EC 4.4.1.5). Catalysed by lactoylglutathione lyase: FK004_06500, FK004_14605.

The pathway described above: Pyruvate metabolism - Flavobacterium kingsejongi
KEGG pathway fki00620
Class: Metabolism > Carbohydrate metabolism

[Modules complete in this genome]
* CAM (Crassulacean acid metabolism), dark (M00168)
* Pyruvate oxidation, pyruvate => acetyl-CoA (M00307)
